Tetrahydrofolate biosynthesis in Saccharomonospora marina XMU15

Class: Cofactor biosynthesis. Proteins placed by automatic annotation (unreviewed entries).

Sub-pathway: 2-amino-4-hydroxy-6-hydroxymethyl-7,8-dihydropteridine diphosphate from 7,8-dihydroneopterin triphosphate
Step 3 of 4: dihydroneopterin aldolase (EC 4.1.2.25). Genes: SacmaDRAFT_4982 (H5X223)
  7,8-dihydroneopterin = 6-hydroxymethyl-7,8-dihydropterin + glycolaldehyde [RHEA:10540]
Step 4 of 4: 2-amino-4-hydroxy-6-hydroxymethyldihydropteridine diphosphokinase (EC 2.7.6.3). Genes: SacmaDRAFT_4981 (H5X222)
  6-hydroxymethyl-7,8-dihydropterin + ATP = (7,8-dihydropterin-6-yl)methyl diphosphate + AMP + H(+) [RHEA:11412]

Sub-pathway: 7,8-dihydrofolate from 2-amino-4-hydroxy-6-hydroxymethyl-7,8-dihydropteridine diphosphate and 4-aminobenzoate
Step 1 of 2: dihydropteroate synthase (EC 2.5.1.15). Genes: SacmaDRAFT_4983 (H5X224)
  (7,8-dihydropterin-6-yl)methyl diphosphate + 4-aminobenzoate = 7,8-dihydropteroate + diphosphate [RHEA:19949]

Not placed at a step:
Other members. Genes: SacmaDRAFT_1564 (H5X2H5)
